A KEGG organism pathway
Organism: Brucella suis 1330 (Prokaryotes > Bacteria > Alphaproteobacteria > Brucella)
The steps and any description are KEGG's general ones. This genome's genes are matched to them by orthology.

Genes
BR0945: outer membrane efflux family protein [K12340]
BR0891: protein-export membrane protein, SecD/SecF family [K12257]
BR1324: protein-export membrane protein, SecD/SecF family [K12257]
secE (BR1250): preprotein translocase, SecE subunit [K03073]
BR1137: preprotein translocase, SecG subunit, putative [K03075]
secY (BR1213): preprotein translocase, SecY subunit [K03076]
BR0890: preprotein translocase, YajC subunit [K03210]
BRA1023: inner-membrane protein, 60 kDa [K03217]
secA (BR1945): preprotein translocase, SecA subunit [K03070; EC 7.4.2.8]
ftsY (BR1934): signal recognition particle-docking protein FtsY [K03110]
secB (BR2072): protein-export protein SecB [K03071]
ffh (BR1826): signal recognition particle protein [K03106; EC 3.6.5.4]
BR0882: Sec-independent protein translocase protein TatA, putative [K03116]
BR0883: mttA/Hcf106 family protein [K03117]
tatC (BR0884): Sec-independent protein translocase protein TatC [K03118]
BRA0069: type IV secretion system protein VirB1 [K03194]
BRA0068: type IV secretion system protein VirB2 [K03197]
BRA0067: type IV secretion system protein VirB3 [K03198]
BRA0065: type IV secretion system protein VirB5 [K03200]
BRA0063: type IV secretion system protein VirB7 [K03202]
BRA0061: type IV secretion system protein VirB9 [K03204]
BRA0064: type IV secretion system protein VirB6 [K03201]
BRA0062: type IV secretion system protein VirB8 [K03203]
BRA0060: type IV secretion system protein VirB10 [K03195]
BRA0066: type IV secretion system protein VirB4 [K03199; EC 7.4.2.8]
BRA0059: type IV secretion system protein VirB11 [K03196; EC 7.4.2.8]

This pathway is Bacterial secretion system - Brucella suis 1330.
KEGG pathway bms03070
Class: Environmental Information Processing > Membrane transport

Gram-negative bacteria secrete a wide range of proteins whose functions include biogenesis of organelles, such as pilli and flagella, nutrient acquisition, virulence, and efflux of drugs and other toxins. Six distinct secretion systems have been shown to mediate protein export through the inner and outer membranes of Gram-negative bacteria. These pathways are highly conserved throughout the Gram-negative bacterial species. In Gram-positive bacteria, secreted proteins are commonly translocated across the single membrane by the Sec pathway or the two-arginine (Tat) pathway.
